# RNA processing > messenger ribonucleoparticle (mRNP) export > mRNP remodeling > LOS4 helicase-regulatory factor (GLE1)

Organism: Utricularia gibba
Source: MapMan bin assignment (PLAZA 5.0)

Genes assigned to this bin (2):
- unitig_22.g6425
- unitig_22.g6426

Identifier: 16.10.3.2
Parent bin: RNA processing > messenger ribonucleoparticle (mRNP) export > mRNP remodeling
